Pathway: Biotin metabolism - Pelodictyon phaeoclathratiforme
KEGG pathway pph00780
Organism: Pelodictyon phaeoclathratiforme (Prokaryotes > Bacteria > Chlorobiota > Pelodictyon)
The steps and any description are KEGG's general ones. This genome's genes are matched to them by orthology.
Class: Metabolism > Metabolism of cofactors and vitamins

Biotin (vitamin H or vitamin B7) is the essential cofactor of biotin-dependent carboxylases, such as pyruvate carboxylase and acetyl-CoA carboxylase. Mammals cannot synthesize biotin, while in bacteria, fungi, and plants it is synthesized from pimelate thioester through different pathways. In E. coli and many organisms, pimelate thioester is derived from malonyl-ACP. The pathway starts with the methylation to malonyl-ACP methyl ester, followed by the fatty acid chain elongation cycle to form pimeloyl-ACP methyl ester, which is then demethylated to form pimeloyl-ACP. Pimeloyl-ACP is converted to biotin through the final four steps in the biotin bicyclic ring assembly, which are conserved among biotin-producing organisms. In B. subtilis, biotin is derived from pimeloyl-ACP formed by oxidative cleavage of long-chain acyl-ACPs. Some bacteria synthesize biotin from pimeloyl-CoA derived from pimelate. Biotin is covalently attached to biotin-dependent carboxylase by biotin protein ligase, also known as holocarboxylase synthase in mammals, to form an active holocarboxylase. After degradation of the biotinylated carboxylase into biocytin, it is further degraded by biotinidase to release free biotin, which is recycled in holocarboxylase synthesis. Biotin is catabolized by beta-oxidation of the valeric acid side chain or oxidation of sulfur in the heterocyclic ring.

## Biotin biosynthesis, pimeloyl-ACP/CoA => biotin (module M00123, complete in this genome)
(1) Pimeloyl-[acyl-carrier protein] => 8-Amino-7-oxononanoate. Pimeloyl-[acyl-carrier protein] + L-Alanine <=> 8-Amino-7-oxononanoate + Acyl-carrier protein + CO2 (R10124, EC 2.3.1.47). Catalysed by 8-amino-7-oxononanoate synthase: Ppha_2838.
(2) New starting compound: Pimeloyl-CoA => 8-Amino-7-oxononanoate. Pimeloyl-CoA + L-Alanine <=> 8-Amino-7-oxononanoate + CoA + CO2 (R03210, EC 2.3.1.47). Catalysed by 8-amino-7-oxononanoate synthase: Ppha_2838.
(3) 8-Amino-7-oxononanoate => 7,8-Diaminononanoate. S-Adenosyl-L-methionine + 8-Amino-7-oxononanoate <=> S-Adenosyl-4-methylthio-2-oxobutanoate + 7,8-Diaminononanoate (R03231, EC 2.6.1.62). Catalysed by adenosylmethionine---8-amino-7-oxononanoate aminotransferase: Ppha_2834.
(4) 7,8-Diaminononanoate => Dethiobiotin. ATP + 7,8-Diaminononanoate + CO2 <=> ADP + Orthophosphate + Dethiobiotin (R03182, EC 6.3.3.3). Catalysed by dethiobiotin synthetase: Ppha_2835.
(5) Dethiobiotin => Biotin. Dethiobiotin + Sulfur donor + 2 S-Adenosyl-L-methionine + 2 e- + 2 H+ <=> Biotin + 2 L-Methionine + 2 5'-Deoxyadenosine (R01078, EC 2.8.1.6). Catalysed by biotin synthase: Ppha_2839.

## Pimeloyl-ACP biosynthesis, BioC-BioH pathway, malonyl-ACP => pimeloyl-ACP (module M00572, partly present)
(1) Malonyl-[acyl-carrier protein] => Malonyl-[acp] methyl ester. S-Adenosyl-L-methionine + Malonyl-[acyl-carrier protein] <=> S-Adenosyl-L-homocysteine + Malonyl-[acp] methyl ester (R09543, EC 2.1.1.197). Catalysed by malonyl-CoA O-methyltransferase: Ppha_2836.
(2) Malonyl-[acp] methyl ester => 3-Ketoglutaryl-[acp] methyl ester. Malonyl-[acp] methyl ester + Malonyl-[acyl-carrier protein] <=> 3-Ketoglutaryl-[acp] methyl ester + CO2 + Acyl-carrier protein (R10115, EC 2.3.1.179). Catalysed by 3-oxoacyl-[acyl-carrier-protein] synthase II: Ppha_0195.
(3) 3-Ketoglutaryl-[acp] methyl ester => 3-Hydroxyglutaryl-[acp] methyl ester. 3-Ketoglutaryl-[acp] methyl ester + NADPH + H+ <=> 3-Hydroxyglutaryl-[acp] methyl ester + NADP+ (R10116, EC 1.1.1.100). Catalysed by 3-oxoacyl-[acyl-carrier protein] reductase: Ppha_0197, Ppha_0577.
(4) 3-Hydroxyglutaryl-[acp] methyl ester => Enoylglutaryl-[acp] methyl ester. Reaction R10117. No gene is listed for this step.
(5) Enoylglutaryl-[acp] methyl ester => Glutaryl-[acp] methyl ester. Enoylglutaryl-[acp] methyl ester + NADPH + H+ <=> Glutaryl-[acp] methyl ester + NADP+ (R10118, EC 1.3.1.10). Catalysed by enoyl-[acyl-carrier protein] reductase I: Ppha_2214.
(6) Glutaryl-[acp] methyl ester => 3-Ketopimeloyl-[acp] methyl ester. Glutaryl-[acp] methyl ester + Malonyl-[acyl-carrier protein] <=> 3-Ketopimeloyl-[acp] methyl ester + CO2 + Acyl-carrier protein (R10119, EC 2.3.1.179). Catalysed by 3-oxoacyl-[acyl-carrier-protein] synthase II: Ppha_0195.
(7) 3-Ketopimeloyl-[acp] methyl ester => 3-Hydroxypimeloyl-[acp] methyl ester. 3-Ketopimeloyl-[acp] methyl ester + NADPH + H+ <=> 3-Hydroxypimeloyl-[acp] methyl ester + NADP+ (R10120, EC 1.1.1.100). Catalysed by 3-oxoacyl-[acyl-carrier protein] reductase: Ppha_0197, Ppha_0577.
(8) 3-Hydroxypimeloyl-[acp] methyl ester => Enoylpimeloyl-[acp] methyl ester. Reaction R10121. No gene is listed for this step.
(9) Enoylpimeloyl-[acp] methyl ester => Pimeloyl-[acyl-carrier protein] methyl ester. Enoylpimeloyl-[acp] methyl ester + NADPH + H+ <=> Pimeloyl-[acyl-carrier protein] methyl ester + NADP+ (R10122, EC 1.3.1.10). Catalysed by enoyl-[acyl-carrier protein] reductase I: Ppha_2214.
(10) Pimeloyl-[acyl-carrier protein] methyl ester => Pimeloyl-[acyl-carrier protein]. Pimeloyl-[acyl-carrier protein] methyl ester + H2O <=> Pimeloyl-[acyl-carrier protein] + Methanol (R09725, EC 3.1.1.85). Catalysed by pimeloyl-[acyl-carrier protein] methyl ester esterase: Ppha_2837.

## Further reactions
* 8-Amino-7-(carboxyamino)nonanoate => Dethiobiotin. 8-Amino-7-(carboxyamino)nonanoate + ATP <=> Dethiobiotin + ADP + Orthophosphate (R12934, EC 6.3.3.3). Catalysed by dethiobiotin synthetase: Ppha_2835.
* Biotin => Biotinyl-5'-AMP. ATP + Biotin <=> Diphosphate + Biotinyl-5'-AMP (R01074, EC 6.3.4.15). Catalysed by BirA family transcriptional regulator, biotin operon repressor / biotin---[acetyl-CoA-carboxylase] ligase: Ppha_2840.
* Biotinyl-5'-AMP => Holo-[carboxylase]. Biotinyl-5'-AMP + Apo-[carboxylase] <=> AMP + Holo-[carboxylase] (R05145, EC 6.3.4.15). Catalysed by BirA family transcriptional regulator, biotin operon repressor / biotin---[acetyl-CoA-carboxylase] ligase: Ppha_2840.

## Other genes on the map
* Ppha_2579: 8-amino-7-oxononanoate synthase [K00654; EC 2.3.1.50]

## Modules complete in this genome
* Biotin biosynthesis, pimeloyl-ACP/CoA => biotin (M00123)
